MapMan bin: Redox homeostasis > ascorbate-based redox regulation > ascorbate metabolism > L-galactose biosynthesis pathway > L-galactose-1-phosphate phosphatase (VTC4)
Species: Selaginella moellendorffii
Database: MapMan bin assignment (PLAZA 5.0)
Identifier: 10.5.6.1.6
Parent bin: Redox homeostasis > ascorbate-based redox regulation > ascorbate metabolism > L-galactose biosynthesis pathway

Genes assigned to this bin (2):
- SMO143G0032
- SMO265G0053
